Cell cycle organisation > mitosis and meiosis > chromatin condensation > condensin I/II complex > component CAP-E2/SMC2
Populus trichocarpa, MapMan bin assignment (PLAZA 5.0)

Identifier: 13.3.1.1.2
Parent bin: Cell cycle organisation > mitosis and meiosis > chromatin condensation > condensin I/II complex

Genes assigned to this bin (2):
- LOC7479194 (structural maintenance of chromosomes protein 2-1)
- LOC7483261 (structural maintenance of chromosomes protein 2-1)
